Butanoate metabolism in Carnobacterium funditum DSM 5970 pf3
Subsystem of EMBL GEMs Carnobacterium funditum DSM 5970 pf3, a genome-scale metabolic model of Carnobacterium funditum DSM 5970 pf3. It holds 3 reactions and 2 genes.
The model file names no subsystems; reactions are grouped by the subsystem or pathway that their identifiers have in BiGG, VMH, KEGG or MetaCyc, so a group may be only a fragment of its pathway.

reaction | equation | compartment | EC | gene rule | PMID
Butyrate kinase | ATP + Butyrate (n-C4:0) => ADP + Butanoyl phosphate | cytosol | 2.7.2.7 | - | -
Phosphate butyryltransferase | Butanoyl-CoA + Phosphate <=> CoA + Butanoyl phosphate | cytosol | 2.3.1.19 | WP_034552367.1 | -
HCO3 equilibration reaction | CO2 + H2O <=> H+ + Bicarbonate | cytosol | 4.2.1.1 | WP_034550116.1 (can also be spontaneous) | -

Genes: WP_034550116.1, WP_034552367.1